Glycerol degradation via glycerol kinase pathway in Scytonema hofmannii PCC 7110

Class: Polyol metabolism. Proteins placed by automatic annotation (unreviewed entries).

Sub-pathway: sn-glycerol 3-phosphate from glycerol
Step 1 of 1: glycerol kinase (EC 2.7.1.30). Genes: glpK (WA1_07200, A0A139WT42)
  glycerol + ATP = sn-glycerol 3-phosphate + ADP + H(+) [RHEA:21644]
